# Cell wall organisation > pectin > modification and degradation

Organism: Oryza sativa ssp. indica
Source: MapMan bin assignment (PLAZA 5.0)

Cell wall organisation > pectin > modification and degradation > polygalacturonase activities (8):
OsR498G0511397800.01, OsR498G1018700800.01, OsR498G0917165300.01, OsR498G0307245500.01, OsR498G0713727200.01, OsR498G0409268700.01, OsR498G0815964500.01, OsR498G0713726400.01

Cell wall organisation > pectin > modification and degradation > pectate lyase (9):
OsR498G0203217000.01, OsR498G1018840200.01, OsR498G0407528100.01, OsR498G0611617100.01, OsR498G0612841700.01, OsR498G0611616300.01, OsR498G0510352000.01, OsR498G0611614200.01, OsR498G0815647100.01

Cell wall organisation > pectin > modification and degradation > pectin acetylesterase (10):
OsR498G0100800900.01, OsR498G0102496800.01, OsR498G0102497400.01, OsR498G0102497600.01, OsR498G0102782800.01, OsR498G0204607500.01, OsR498G0409226700.01, OsR498G0509591700.01, OsR498G0714817700.01, OsR498G1019147200.01

Identifier: 21.3.5
Parent bin: Cell wall organisation > pectin
Child terms with annotated genes: Cell wall organisation > pectin > modification and degradation > polygalacturonase activities (8); Cell wall organisation > pectin > modification and degradation > pectate lyase (9); Cell wall organisation > pectin > modification and degradation > pectin acetylesterase (10)
